MapMan bin: Nucleotide metabolism > purines > catabolism > urate oxidase (UOX)
Species: Saccharum spontaneum
Database: MapMan bin assignment (PLAZA 5.0)
Identifier: 6.1.5.5
Parent bin: Nucleotide metabolism > purines > catabolism

Genes assigned to this bin (2):
- Sspon.03G0039740-2D
- Sspon.03G0039740-1C
